Malonyl-CoA biosynthesis in Comamonas piscis

Class: Lipid metabolism. Proteins placed by automatic annotation (unreviewed entries).

Sub-pathway: malonyl-CoA from acetyl-CoA
Step 1 of 1: biotin carboxylase (EC 6.3.4.14). Genes: accC (HS961_21740, A0A7G5EMN3)
  N(6)-biotinyl-L-lysyl-[protein] + hydrogencarbonate + ATP = N(6)-carboxybiotinyl-L-lysyl-[protein] + ADP + phosphate + H(+) [RHEA:13501]
Step 1 of 1: acetyl-CoA carboxytransferase (EC 2.1.3.15). Genes: accD (HS961_07760, A0A7G5EFH0), accA (HS961_10265, A0A7G5EGR1)
  N(6)-carboxybiotinyl-L-lysyl-[protein] + acetyl-CoA = N(6)-biotinyl-L-lysyl-[protein] + malonyl-CoA [RHEA:54728]

Not placed at a step:
Member: propionyl-CoA carboxylase (EC 6.4.1.3). Genes: accC (HS961_14270, A0A7G5EIT0)
  propanoyl-CoA + hydrogencarbonate + ATP = (S)-methylmalonyl-CoA + ADP + phosphate + H(+) [RHEA:23720]
